Protoporphyrin-IX biosynthesis in Actinomadura pelletieri DSM 43383

Class: Porphyrin-containing compound metabolism. Proteins placed by automatic annotation (unreviewed entries).

Sub-pathway: 5-aminolevulinate from L-glutamyl-tRNA(Glu)
Step 1 of 2: glutamyl-tRNA reductase (EC 1.2.1.70). Genes: hemA (BZB76_5286, A0A495QFW6), hemA (BZB76_2404, A0A495QU96)
  (S)-4-amino-5-oxopentanoate + tRNA(Glu) + NADP(+) = L-glutamyl-tRNA(Glu) + NADPH + H(+) [RHEA:12344]
Step 2 of 2: glutamate-1-semialdehyde 2,1-aminomutase (EC 5.4.3.8). Genes: hemL (BZB76_5292, A0A495QFX5), hemL (BZB76_2409, A0A495QU56)
  (S)-4-amino-5-oxopentanoate = 5-aminolevulinate [RHEA:14265]

Sub-pathway: coproporphyrinogen-III from 5-aminolevulinate
Step 1 of 4: porphobilinogen synthase (EC 4.2.1.24). Genes: BZB76_5289 (A0A495QG21), BZB76_2406 (A0A495QUB9)
  2 5-aminolevulinate = porphobilinogen + 2 H2O + H(+) [RHEA:24064]
Step 4 of 4: uroporphyrinogen decarboxylase (EC 4.1.1.37). Genes: hemE (BZB76_6034, A0A495QBM5), hemE (BZB76_2403, A0A495QU36)
  uroporphyrinogen III + 4 H(+) = coproporphyrinogen III + 4 CO2 [RHEA:19865]
